Organism: Vreelandella aquamarina. Proteins placed by automatic annotation (unreviewed entries).

Sub-pathway: ppGpp from GDP
Step 1 of 1: guanosine-3',5'-bis(diphosphate) 3'-diphosphatase (EC 3.1.7.2). Genes: spoT (HMEPL2_23360, A0A0D7UZF8)
  guanosine 3',5'-bis(diphosphate) + H2O = GDP + diphosphate + H(+) [RHEA:14253]

Pathway: ppGpp biosynthesis (purine metabolism) in Vreelandella aquamarina.
